Organism: Klebsiella aerogenes KCTC 2190. Proteins placed by automatic annotation (unreviewed entries).

Sub-pathway: S-adenosylmethioninamine from S-adenosyl-L-methionine
Step 1 of 1: adenosylmethionine decarboxylase (EC 4.1.1.50). Genes: speD (EAE_11420, A0A0H3FR83)
  S-adenosyl-L-methionine + H(+) = S-adenosyl 3-(methylsulfanyl)propylamine + CO2 [RHEA:15981]

Pathway: S-adenosylmethioninamine biosynthesis (amine and polyamine biosynthesis) in Klebsiella aerogenes KCTC 2190.
